Organism: Massilistercora timonensis Marseille-P3756, genome GCF_900312975.1 (Clostridia); 11 of 11 orthologous groups of one pathway present.

- MurA, UDP-N-acetylglucosamine enolpyruvyl transferase (COG0766; EC 2.5.1.7): C9996_RS08940 (WP_106789627.1, 430 aa)
- MurB, UDP-N-acetylmuramate dehydrogenase (COG0812; 1.3.1.98): C9996_RS04380 (WP_106788910.1, 303 aa)
- MurC, UDP-N-acetylmuramate-alanine ligase (COG0773; EC 6.3.2.8): C9996_RS08350 (WP_106789527.1, 459 aa)
- MurD, UDP-N-acetylmuramoylalanine-D-glutamate ligase (COG0771; EC 6.3.2.9): C9996_RS12720 (WP_106790602.1, 450 aa)
- MurE, UDP-N-acetylmuramyl tripeptide synthase (COG0769; EC 6.3.2.13): C9996_RS11935 (WP_106790145.1, 491 aa)
- MurF, UDP-N-acetylmuramyl pentapeptide synthase (COG0770; EC 6.3.2.10): C9996_RS04575 (WP_106788940.1, 457 aa)
- Rfe, UDP-N-acetylmuramyl pentapeptide phosphotransferase/UDP-N-acetylglucosamine-1-phosphate transferase (COG0472; EC 2.7.8.13): C9996_RS12715 (WP_106790285.1, 318 aa)
- MurG, UDP-N-acetylglucosamine:LPS N-acetylglucosamine transferase (COG0707; EC 2.4.1.227): C9996_RS06790 (WP_106789311.1, 354 aa)
- MurI, Glutamate racemase (COG0796; EC 5.1.1.3): C9996_RS03310 (WP_197710811.1, 261 aa)
- DdlA, D-alanine-D-alanine ligase (COG1181; EC 6.3.2.4): C9996_RS04570 (WP_106788939.1, 356 aa)
- Alr, Alanine racemase (COG0787; EC 5.1.1.1): C9996_RS00920 (WP_106790470.1, 388 aa)

Pathway or system: Mureine biosynthesis.
